A KEGG organism pathway
Organism: Echinicola vietnamensis (Prokaryotes > Bacteria > Bacteroidota > Echinicola)
Derived from the reference map by orthology, which does not show that the pathway is active here.

Reactions:
* 5-Oxopentanoate <=> Glutarate. 5-Oxopentanoate + NAD+ + H2O <=> Glutarate + NADH + H+ (R02401, EC 1.2.1.20). Catalysed by succinate-semialdehyde dehydrogenase / glutarate-semialdehyde dehydrogenase: Echvi_3822.
* (S)-2-Hydroxyglutarate => 2-Oxoglutarate. (S)-2-Hydroxyglutarate + Quinone <=> 2-Oxoglutarate + Hydroquinone (R12217, EC 1.1.5.13). Catalysed by (S)-2-hydroxyglutarate dehydrogenase: Echvi_3348.
* Glutaryl-CoA => Crotonoyl-CoA. Glutaryl-CoA + Electron-transferring flavoprotein <=> Crotonoyl-CoA + Reduced electron-transferring flavoprotein + CO2 (R02488, EC 1.3.8.6). Catalysed by glutaryl-CoA dehydrogenase: Echvi_0738, Echvi_2990.
* Acetoacetyl-CoA => Acetyl-CoA. 2 Acetyl-CoA <=> CoA + Acetoacetyl-CoA (R00238, EC 2.3.1.9). Catalysed by acetyl-CoA C-acetyltransferase: Echvi_3705.
* L-2-Aminoadipate 6-semialdehyde <=> L-2-Aminoadipate (R13037). Catalysed by L-aminoadipate-semialdehyde dehydrogenase: Echvi_0535.
* [Dihydrolipoyllysine-residue succinyltransferase] S-glutaryldihydrolipoyllysine => Glutaryl-CoA. Glutaryl-CoA + Enzyme N6-(dihydrolipoyl)lysine <=> CoA + [Dihydrolipoyllysine-residue succinyltransferase] S-glutaryldihydrolipoyllysine (R02571, EC 2.3.1.61). Catalysed by 2-oxoglutarate dehydrogenase E2 component (dihydrolipoamide succinyltransferase): Echvi_0772, Echvi_2446.
* Enzyme N6-(dihydrolipoyl)lysine => Enzyme N6-(lipoyl)lysine. Enzyme N6-(dihydrolipoyl)lysine + NAD+ <=> Enzyme N6-(lipoyl)lysine + NADH + H+ (R07618, EC 1.8.1.4). Catalysed by dihydrolipoyl dehydrogenase: Echvi_0770, Echvi_4609.
* 4-Trimethylammoniobutanal => 4-Trimethylammoniobutanoate. 4-Trimethylammoniobutanal + NAD+ + H2O <=> 4-Trimethylammoniobutanoate + NADH + H+ (R03283, EC 1.2.1.3). Catalysed by aldehyde dehydrogenase (NAD+): Echvi_1497.

Name of this pathway: Lysine degradation - Echinicola vietnamensis
KEGG pathway evi00310
Class: Metabolism > Amino acid metabolism
